Fructose and mannose metabolism in [Corallococcus] sp. CAG:1435 (metagenomic species pangenome msp_1186)
Subsystem of Gut microbiome atlas model msp_1186, a genome-scale metabolic model of [Corallococcus] sp. CAG:1435 (metagenomic species pangenome msp_1186). It holds 3 reactions.
The model file names no subsystems; reactions are grouped by the subsystem or pathway that their identifiers have in BiGG, VMH, KEGG or MetaCyc, so a group may be only a fragment of its pathway.

- NAD + Sorbitol <-> NADH + H+ + D-Fructose in the cytosol. D-Glucitol:NAD+ 2-oxidoreductase (EC 1.1.1.14, 1.1.1.15), no gene assigned.
- ATP + D-Mannose -> ADP + D-mannose-6-phosphate in the cytosol. ATP:D-glucose 6-phosphotransferase (EC 2.7.1.1, 2.7.1.7), no gene assigned.
- D-fructose-1-phosphate -> Glycerone-phosphate + D-Glyceraldehyde in the cytosol. D-Fructose 1-phosphate D-glyceraldehyde-3-phosphate-lyase (EC 4.1.2.13), no gene assigned.